# Vesicle trafficking > post-Golgi trafficking > clathrin coated vesicle (CCV) machinery > clathrin triskelion structure > heavy chain

Organism: Spirodela polyrhiza
Source: MapMan bin assignment (PLAZA 5.0)

Genes assigned to this bin (2):
- Spipo22G0031500
- Spipo23G0037500

Identifier: 22.3.1.1.1
Parent bin: Vesicle trafficking > post-Golgi trafficking > clathrin coated vesicle (CCV) machinery > clathrin triskelion structure
